Phenylalanine, tyrosine and tryptophan biosynthesis - Pseudemcibacter aquimaris
KEGG pathway paqi00400
Organism: Pseudemcibacter aquimaris (Prokaryotes > Bacteria > Alphaproteobacteria > Pseudemcibacter)
The steps and any description are KEGG's general ones. This genome's genes are matched to them by orthology.
Class: Metabolism > Amino acid metabolism

Shikimate pathway, phosphoenolpyruvate + erythrose-4P => chorismate (module M00022, complete in this genome):
(1) Phosphoenolpyruvate + D-Erythrose 4-phosphate => 2-Dehydro-3-deoxy-D-arabino-heptonate 7-phosphate. Phosphoenolpyruvate + D-Erythrose 4-phosphate + H2O <=> 2-Dehydro-3-deoxy-D-arabino-heptonate 7-phosphate + Orthophosphate (R01826, EC 2.5.1.54). Catalysed by 3-deoxy-7-phosphoheptulonate synthase: KW060_07210.
(2) 2-Dehydro-3-deoxy-D-arabino-heptonate 7-phosphate => 3-Dehydroquinate. 2-Dehydro-3-deoxy-D-arabino-heptonate 7-phosphate <=> 3-Dehydroquinate + Orthophosphate (R03083, EC 4.2.3.4). Catalysed by 3-dehydroquinate synthase: aroB (KW060_15415).
(3) 3-Dehydroquinate <=> 3-Dehydroshikimate. 3-Dehydroquinate <=> 3-Dehydroshikimate + H2O (R03084, EC 4.2.1.10). Catalysed by 3-dehydroquinate dehydratase II: aroQ (KW060_09445).
(4) 3-Dehydroshikimate <=> Shikimate. Shikimate + NADP+ <=> 3-Dehydroshikimate + NADPH + H+ (R02413, EC 1.1.1.25). Catalysed by shikimate dehydrogenase: KW060_15465.
(5) Shikimate => Shikimate 3-phosphate. ATP + Shikimate <=> ADP + Shikimate 3-phosphate (R02412, EC 2.7.1.71). Catalysed by shikimate kinase: KW060_15410.
(6) Shikimate 3-phosphate <=> 5-O-(1-Carboxyvinyl)-3-phosphoshikimate. Phosphoenolpyruvate + Shikimate 3-phosphate <=> Orthophosphate + 5-O-(1-Carboxyvinyl)-3-phosphoshikimate (R03460, EC 2.5.1.19). Catalysed by 3-phosphoshikimate 1-carboxyvinyltransferase: aroA (KW060_02285).
(7) 5-O-(1-Carboxyvinyl)-3-phosphoshikimate => Chorismate. 5-O-(1-Carboxyvinyl)-3-phosphoshikimate <=> Chorismate + Orthophosphate (R01714, EC 4.2.3.5). Catalysed by chorismate synthase: aroC (KW060_12875).

Tryptophan biosynthesis, chorismate => tryptophan (module M00023, complete in this genome):
(1) Chorismate => Anthranilate. Chorismate + Ammonia <=> Anthranilate + Pyruvate + H2O (R00985, EC 4.1.3.27). Catalysed by anthranilate synthase component I: trpE (KW060_08715); anthranilate synthase component II: KW060_06175. Alternatively: Chorismate + L-Glutamine <=> Anthranilate + Pyruvate + L-Glutamate (R00986, EC 4.1.3.27). Catalysed by anthranilate synthase component I: trpE; anthranilate synthase component II: KW060_06175.
(2) Anthranilate <=> N-(5-Phospho-D-ribosyl)anthranilate. N-(5-Phospho-D-ribosyl)anthranilate + Diphosphate <=> Anthranilate + 5-Phospho-alpha-D-ribose 1-diphosphate (R01073, EC 2.4.2.18). Catalysed by anthranilate phosphoribosyltransferase: trpD (KW060_06170).
(3) N-(5-Phospho-D-ribosyl)anthranilate <=> 1-(2-Carboxyphenylamino)-1-deoxy-D-ribulose 5-phosphate (R03509, EC 5.3.1.24). Catalysed by phosphoribosylanthranilate isomerase: KW060_02255.
(4) 1-(2-Carboxyphenylamino)-1-deoxy-D-ribulose 5-phosphate <=> Indoleglycerol phosphate. 1-(2-Carboxyphenylamino)-1-deoxy-D-ribulose 5-phosphate <=> Indoleglycerol phosphate + CO2 + H2O (R03508, EC 4.1.1.48). Catalysed by indole-3-glycerol phosphate synthase: trpC (KW060_06165).
(5) Indoleglycerol phosphate <=> L-Tryptophan. L-Serine + Indoleglycerol phosphate <=> L-Tryptophan + D-Glyceraldehyde 3-phosphate + H2O (R02722, EC 4.2.1.20). Catalysed by tryptophan synthase alpha chain: trpA (KW060_02245); tryptophan synthase beta chain: trpB (KW060_02250).

Phenylalanine biosynthesis, chorismate => phenylpyruvate => phenylalanine (module M00024, partly present):
(1) Chorismate <=> Prephenate (R01715, EC 5.4.99.5). Catalysed by chorismate mutase: KW060_02755.
(2) Prephenate => Phenylpyruvate. Prephenate <=> Phenylpyruvate + H2O + CO2 (R01373, EC 4.2.1.51). Catalysed by prephenate dehydratase: KW060_00830.
(3) Phenylpyruvate <=> L-Phenylalanine. L-Phenylalanine + 2-Oxoglutarate <=> Phenylpyruvate + L-Glutamate (R00694, EC 2.6.1.1, 2.6.1.9). Catalysed by aspartate aminotransferase: KW060_05535; aspartate aminotransferase: KW060_14895; histidinol-phosphate aminotransferase: KW060_08450, hisC (KW060_09915), KW060_09940, KW060_10315, KW060_10320, KW060_10325, KW060_10330, KW060_10555, hisC (KW060_14400).

Further reactions:
  Prephenate <=> 3-(4-Hydroxyphenyl)pyruvate. Prephenate + NAD+ <=> 3-(4-Hydroxyphenyl)pyruvate + CO2 + NADH + H+ (R01728, EC 1.3.1.12). Catalysed by cyclohexadieny/prephenate dehydrogenase: KW060_14405.
  3-(4-Hydroxyphenyl)pyruvate <=> L-Tyrosine. L-Tyrosine + 2-Oxoglutarate <=> 3-(4-Hydroxyphenyl)pyruvate + L-Glutamate (R00734, EC 2.6.1.1, 2.6.1.9). Catalysed by aspartate aminotransferase: KW060_05535; aspartate aminotransferase: KW060_14895; histidinol-phosphate aminotransferase: KW060_08450, hisC, KW060_09940, KW060_10315, KW060_10320, KW060_10325, KW060_10330, KW060_10555.
  L-Arogenate => L-Tyrosine. L-Arogenate + NAD+ <=> L-Tyrosine + CO2 + NADH + H+ (R00732, EC 1.3.1.43). Catalysed by cyclohexadieny/prephenate dehydrogenase: KW060_14405.
  L-Arogenate => L-Phenylalanine. L-Arogenate <=> L-Phenylalanine + H2O + CO2 (R00691, EC 4.2.1.51). Catalysed by prephenate dehydratase: KW060_00830.
  Indoleglycerol phosphate <=> Indole. Indoleglycerol phosphate <=> Indole + D-Glyceraldehyde 3-phosphate (R02340, EC 4.2.1.20). Catalysed by tryptophan synthase alpha chain: trpA; tryptophan synthase beta chain: trpB.
  Indole => L-Tryptophan. L-Serine + Indole <=> L-Tryptophan + H2O (R00674, EC 4.2.1.20). Catalysed by tryptophan synthase alpha chain: trpA; tryptophan synthase beta chain: trpB.
  L-Phenylalanine => L-Tyrosine. Tetrahydrobiopterin + L-Phenylalanine + Oxygen <=> Dihydrobiopterin + L-Tyrosine + H2O (R01795, EC 1.14.16.1). Catalysed by phenylalanine-4-hydroxylase: phhA (KW060_07975).

Modules complete in this genome:
  Shikimate pathway, phosphoenolpyruvate + erythrose-4P => chorismate (M00022)
  Tryptophan biosynthesis, chorismate => tryptophan (M00023)
